Protein lipoylation via exogenous pathway in Halobacteriovorax marinus SJ

Class: Protein modification. Proteins placed by automatic annotation (unreviewed entries).

Sub-pathway: protein N(6)-(lipoyl)lysine from lipoate
Step 1 of 2: lipoate--protein ligase (EC 6.3.1.20). Genes: lplA (BMS_1924, E1X2H3)
  L-lysyl-[lipoyl-carrier protein] + (R)-lipoate + ATP = N(6)-[(R)-lipoyl]-L-lysyl-[lipoyl-carrier protein] + AMP + diphosphate + H(+) [RHEA:49288]
